Gluconeogenesis in Novosphingobium flavum

Class: Carbohydrate biosynthesis. Proteins placed by automatic annotation (unreviewed entries).

Member: glucose-6-phosphate isomerase (EC 5.3.1.9). Genes: pgi (H7F51_01115, A0A7X1FNP5)
  alpha-D-glucose 6-phosphate = beta-D-fructose 6-phosphate [RHEA:11816]
Member: triose-phosphate isomerase (EC 5.3.1.1). Genes: tpiA (H7F51_12835, A0A7X1FSY9)
  D-glyceraldehyde 3-phosphate = dihydroxyacetone phosphate [RHEA:18585]
Member: phosphoenolpyruvate carboxykinase (ATP) (EC 4.1.1.49). Genes: pckA (H7F51_05835, A0A7X1FQC7)
  oxaloacetate + ATP = phosphoenolpyruvate + ADP + CO2 [RHEA:18617]
